A KEGG organism pathway
Organism: Candidatus Fluviicola riflensis (Prokaryotes > Bacteria > Bacteroidota > Fluviicola)
Derived from the reference map by orthology, which does not show that the pathway is active here.

Reaction sequence 1 (genes listed for only part of it):
(1) Phenylacetic acid => Phenylacetyl-CoA. Reaction R02539. No gene is listed for this step.
(2) Phenylacetyl-CoA => 2-(1,2-Epoxy-1,2-dihydrophenyl)acetyl-CoA. Phenylacetyl-CoA + Oxygen + NADPH + H+ <=> 2-(1,2-Epoxy-1,2-dihydrophenyl)acetyl-CoA + H2O + NADP+ (R09838, EC 1.14.13.149). Catalysed by ring-1,2-phenylacetyl-CoA epoxidase subunit PaaA: CHH17_03445, CHH17_12805; ring-1,2-phenylacetyl-CoA epoxidase subunit PaaB: CHH17_03440, CHH17_12810; ring-1,2-phenylacetyl-CoA epoxidase subunit PaaC: paaI (CHH17_03435), paaI (CHH17_12815); ring-1,2-phenylacetyl-CoA epoxidase subunit PaaD: paaJ (CHH17_03430), paaJ (CHH17_12820); ring-1,2-phenylacetyl-CoA epoxidase subunit PaaE: CHH17_03365, CHH17_03370.
(3) 2-(1,2-Epoxy-1,2-dihydrophenyl)acetyl-CoA <=> 2-Oxepin-2(3H)-ylideneacetyl-CoA (R09837, EC 5.3.3.18). Catalysed by 2-(1,2-epoxy-1,2-dihydrophenyl)acetyl-CoA isomerase: CHH17_03275.
(4) 2-Oxepin-2(3H)-ylideneacetyl-CoA => 3-Oxo-5,6-dehydrosuberyl-CoA semialdehyde. 2-Oxepin-2(3H)-ylideneacetyl-CoA + H2O <=> 3-Oxo-5,6-dehydrosuberyl-CoA semialdehyde (R09836, EC 3.3.2.12). Catalysed by oxepin-CoA hydrolase / 3-oxo-5,6-dehydrosuberyl-CoA semialdehyde dehydrogenase: CHH17_16065.
(5) 3-Oxo-5,6-dehydrosuberyl-CoA semialdehyde => 3-Oxo-5,6-dehydrosuberyl-CoA. 3-Oxo-5,6-dehydrosuberyl-CoA semialdehyde + NADP+ + H2O <=> 3-Oxo-5,6-dehydrosuberyl-CoA + NADPH + H+ (R09820, EC 1.2.1.91). Catalysed by oxepin-CoA hydrolase / 3-oxo-5,6-dehydrosuberyl-CoA semialdehyde dehydrogenase: CHH17_16065.
(6) 3-Oxo-5,6-dehydrosuberyl-CoA => 5-Carboxy-2-pentenoyl-CoA. 3-Oxo-5,6-dehydrosuberyl-CoA + CoA <=> 5-Carboxy-2-pentenoyl-CoA + Acetyl-CoA (R09839, EC 2.3.1.223). Catalysed by 2-(1,2-epoxy-1,2-dihydrophenyl)acetyl-CoA isomerase: CHH17_03275.
(7) 5-Carboxy-2-pentenoyl-CoA => (3S)-3-Hydroxyadipyl-CoA. Reaction R06942. No gene is listed for this step.
(8) (3S)-3-Hydroxyadipyl-CoA => 3-Oxoadipyl-CoA. (3S)-3-Hydroxyadipyl-CoA + NAD+ <=> 3-Oxoadipyl-CoA + NADH + H+ (R06941, EC 1.1.1.157). Catalysed by 3-hydroxybutyryl-CoA dehydrogenase: CHH17_03280, CHH17_05515.
(9) 3-Oxoadipyl-CoA => Succinyl-CoA. Reaction R00829. No gene is listed for this step.

Further reactions:
- Phenylacetyl-CoA => Phenylacetic acid. Phenylacetyl-CoA + H2O <=> Phenylacetic acid + CoA (R09840, EC 3.1.2.-). Catalysed by acyl-CoA thioesterase: CHH17_03095.
- Phenylpyruvate <=> L-Phenylalanine. L-Phenylalanine + 2-Oxoglutarate <=> Phenylpyruvate + L-Glutamate (R00694, EC 2.6.1.1, 2.6.1.9). Catalysed by aspartate aminotransferase: CHH17_05655, CHH17_07030, CHH17_13440; histidinol-phosphate aminotransferase: hisC (CHH17_08175).
- Phenylpyruvate => 2-Hydroxyphenylacetate. Phenylpyruvate + Oxygen <=> 2-Hydroxyphenylacetate + CO2 (R01372, EC 1.13.11.27). Catalysed by 4-hydroxyphenylpyruvate dioxygenase: hppD (CHH17_01045).
- L-Phenylalanine => 2-Phenylacetamide. L-Phenylalanine + Oxygen <=> 2-Phenylacetamide + CO2 (R00698, EC 1.11.1.21). Catalysed by catalase-peroxidase: katG (CHH17_08365).
- L-Phenylalanine => L-Tyrosine. Tetrahydrobiopterin + L-Phenylalanine + Oxygen <=> Dihydrobiopterin + L-Tyrosine + H2O (R01795, EC 1.14.16.1). Catalysed by phenylalanine-4-hydroxylase: CHH17_18060.

This pathway is Phenylalanine metabolism - Candidatus Fluviicola riflensis.
KEGG pathway flu00360
Class: Metabolism > Amino acid metabolism
